LOC101264237
Organism: Solanum lycopersicum

Ligands in cell-cell communication lists:
- K4B533: listed by PlantPhoneDB; from orthologs
- K4B7Y8: listed by PlantPhoneDB; from orthologs
- K4B8D8: listed by PlantPhoneDB; from orthologs
- K4CB39: listed by PlantPhoneDB; from orthologs